fatty acid α-oxidation I

Organism: Zea mays NC358
Source: MaizeGDB_E2P2_NC358 E2P2 pathway table (computationally predicted pathway/genome database)

Reaction steps:
1. a 2,3,4-saturated fatty acid + dioxygen => a (2R)-2-hydroperoxyfatty acid (EC 1.13.11; RXN-4121)
   no enzyme is linked to this step in the database
   follows step 3
2. a (2R)-2-hydroperoxyfatty acid + H+ => a fatty aldehyde + CO2 + H2O (RXN-4122; spontaneous)
3. a fatty aldehyde + NAD+ + H2O => a fatty acid + NADH + 2 H+ (EC 1.2.1.3; RXN-4142)
   enzyme: aldehyde dehydrogenase (NAD(+)), encoded by Zm00037ab191530, Zm00037ab335390, Zm00037ab384400
4. a (2R)-2-hydroperoxyfatty acid => a 2(R)-hydroxy fatty acid (RXN-4141)
   no enzyme is linked to this step in the database
   follows step 1

Genes (3): Zm00037ab191530, Zm00037ab335390, Zm00037ab384400

Identifier: PWY-2501
Synonyms: fatty acid α-oxidation
Pathway class: Fatty Acid Degradation
Evidence in the reference record: experimental
References: PMID 12432929, 10938370, 10455113, 14522973, 12060227

Summary (from the reference record of this pathway):
Although β-oxidation is the major route for fatty acid degradation, fatty acids can also be subject to α- and ω-oxidation. In α-oxidation, a fatty acid is oxidized at the α-position (C-2) to give rise to a 2-hydroperoxy fatty acid. 2-hydroperoxy fatty acids are chemically unstable and are quickly converted to chain-shortened (by one carbon) fatty aldehydes through decarboxylation, or to 2-hydroxy fatty acids. The chain-shortened fatty aldehydes are further oxidized to free fatty acids which can enter the next round of α-oxidation. The conversion of the intermediate 2(R)-hydroperoxy fatty acids to 2(R)-hydroxy fatty acids may be spontaneous or catalyzed by a peroxidase[PMID 12432929]. The 70 kDa subunit of pea α-dioxygenase was shown possess such a peroxidase activity[PMID 10938370]. Similarly, the conversion of the chain-shortened aldehydes to corresponding fatty acids may be spontaneous or catalyzed by a NAD+ oxidoreductase. The 50 kDa subunit of pea α-dioxygenase was shown to have an aldehyde dehydrogenase activity with NAD+. Both polysaturated and unsaturated fatty acids are effective substrates in the pathway. Among the tested ones are laurate, palmitate, stearate, oleate, linoleate, linolenate, and arachidonate. In animal and human, α-oxidation is important to degrade β-methyl branched fatty acids which cannot be degraded through β-oxidation. The physiological role of fatty acid α-oxidation in plants is not clear. It is expected to be involved in chlorophyll/phytol degradation. It has also been suggested that the pathway may be related to seed germination (in the case of pea where α-dioxygenase is induced only during seed germination[PMID 10938370]) and plant response to wounding and plant-pathogen interactions (in the case of tobacco and Arabidopsis where α-dioxygenase is induced upon pathogen attack[PMID 14522973][PMID 12060227]).
